Galactose metabolism - Hirschia baltica
KEGG pathway hba00052
Organism: Hirschia baltica (Prokaryotes > Bacteria > Alphaproteobacteria > Hirschia)
Derived from the reference map by orthology, which does not show that the pathway is active here.
Class: Metabolism > Carbohydrate metabolism

Galactose degradation, Leloir pathway, galactose => alpha-D-glucose-1P (module M00632, partly present)
Step 1: D-Galactose <=> alpha-D-Galactose (R10619, EC 5.1.3.3). Catalysed by aldose 1-epimerase: Hbal_1855.
Step 2: alpha-D-Galactose => alpha-D-Galactose 1-phosphate. Reaction R01092. No gene is listed for this step.
Step 3: alpha-D-Galactose 1-phosphate + UDP-glucose <=> UDP-alpha-D-galactose + D-Glucose 1-phosphate. Reaction R00955. No gene is listed for this step.
Step 4: UDP-alpha-D-galactose <=> UDP-glucose. UDP-glucose <=> UDP-alpha-D-galactose (R00291, EC 5.1.3.2). Catalysed by UDP-glucose 4-epimerase: Hbal_3193.

Further reactions
2-Dehydro-3-deoxy-6-phospho-D-galactonate => D-Glyceraldehyde 3-phosphate. 2-Dehydro-3-deoxy-6-phospho-D-galactonate <=> Pyruvate + D-Glyceraldehyde 3-phosphate (R01064, EC 4.1.2.21). Catalysed by 2-dehydro-3-deoxyphosphogalactonate aldolase: Hbal_2712.
alpha-D-Glucose <=> alpha-D-Glucose 6-phosphate. ATP + alpha-D-Glucose <=> ADP + alpha-D-Glucose 6-phosphate (R01786, EC 2.7.1.2). Catalysed by glucokinase: Hbal_1545.
Sucrose => D-Glucose + D-Fructose. Sucrose + H2O <=> D-Fructose + D-Glucose (R00801, EC 3.2.1.20). Catalysed by alpha-glucosidase: Hbal_1873, Hbal_2466, Hbal_2468.
D-Glucose 1-phosphate <=> UDP-glucose. UTP + D-Glucose 1-phosphate <=> Diphosphate + UDP-glucose (R00289, EC 2.7.7.9). Catalysed by UTP--glucose-1-phosphate uridylyltransferase: Hbal_2422.
D-Glucose 1-phosphate <=> alpha-D-Glucose 6-phosphate (R00959, EC 5.4.2.2). Catalysed by phosphomannomutase / phosphoglucomutase: Hbal_2420.
